L-phenylalanine biosynthesis in Klebsiella michiganensis KCTC 1686

Class: Amino-acid biosynthesis. Proteins placed by automatic annotation (unreviewed entries).

Sub-pathway: phenylpyruvate from prephenate
Step 1 of 1: prephenate dehydratase (EC 4.2.1.51); chorismate mutase (EC 5.4.99.5). Genes: pheA (KOX_00030, A0A0H3GZU0)
  prephenate + H(+) = 3-phenylpyruvate + CO2 + H2O [RHEA:21648]
  chorismate = prephenate [RHEA:13897]
